Pyruvate fermentation to lactate in Lupinus angustifolius

Class: Fermentation. Proteins placed by automatic annotation (unreviewed entries).

Sub-pathway: (S)-lactate from pyruvate
Step 1 of 1: L-lactate dehydrogenase (EC 1.1.1.27). Genes: TanjilG_32219 (A0A4P1RF72)
  (S)-lactate + NAD(+) = pyruvate + NADH + H(+) [RHEA:23444]
